# EGFR tyrosine kinase inhibitor resistance - Lynx rufus (bobcat)
KEGG pathway lruf01521
Organism: Lynx rufus (bobcat) (Eukaryotes > Animals > Mammals > Carnivora)
Derived from the reference map by orthology, which does not show that the pathway is active here.
Class: Human Diseases > Drug resistance: antineoplastic

Interactions and regulation (reference wiring, genes placed by orthology)
  Key: -> activation, -| inhibition, => induced expression, =| repressed expression, --- binding, -+- dissociation, ..> indirect effect, -/- lost interaction, ... state change.
  EGF -> EGFR; the complex of ERBB2 + EGFR; the complex of EGFR + ERBB3
  the complex of ERBB2 + EGFR -> JAK1/JAK2; SRC; GAB1; PLCG1/PLCG2; SHC1 group (SHC1, SHC2, SHC3, SHC4)
  SRC -> STAT3 (phosphorylation)
  JAK1/JAK2 -> STAT3 (phosphorylation)
  STAT3 --- STAT3
  GAB1 -> PIK3CD group (PIK3CD, PIK3CB, PIK3CA, PIK3R3, PIK3R1, PIK3R2)
  PIK3CD group -> Phosphatidylinositol-3,4,5-trisphosphate
  Phosphatidylinositol-3,4,5-trisphosphate -> AKT3/AKT2/AKT1
  AKT3/AKT2/AKT1 -> MTOR (phosphorylation)
  AKT3/AKT2/AKT1 -| BAD; GSK3B; FOXO3 (phosphorylation)
  FOXO3 => BCL2L11
  MTOR -> RPS6KB2/RPS6KB1 (phosphorylation)
  MTOR -| EIF4EBP1 (phosphorylation)
  RPS6KB2/RPS6KB1 -> RPS6 group (RPS6, 124507405 [RP-S6e], 124510257 [RP-S6e], 124510492 [RP-S6e])
  EIF4EBP1 -| EIF4E1B group (EIF4E1B, EIF4E2, EIF4E, 124520241 [EIF4E])
  SHC1 group -> GRB2
  GRB2 -> SOS1/SOS2
  SOS1/SOS2 -> HRAS/KRAS/NRAS
  HRAS/KRAS/NRAS -> BRAF/RAF1/ARAF
  BRAF/RAF1/ARAF -> MAP2K1/MAP2K2 (phosphorylation)
  MAP2K1/MAP2K2 -> MAPK3/MAPK1 (phosphorylation)
  MAPK3/MAPK1 -| BCL2L11 (phosphorylation)
  BCL2L11 -> BAX
  BCL2L11 -| BCL2L1; BCL2
  BCL2L1 -| BAX
  BCL2 -| BAX
  PLCG1/PLCG2 -> Diacylglycerol
  Diacylglycerol -> PRKCA/PRKCB/PRKCG
  PRKCA/PRKCB/PRKCG -> BRAF/RAF1/ARAF (indirect effect)
  EGFR -> JAK1/JAK2; SRC; GAB1; PLCG1/PLCG2; SHC1 group
  the complex of EGFR + ERBB3 -> JAK1/JAK2; SRC; GAB1; PLCG1/PLCG2; SHC1 group
  TGFA -> EGFR; the complex of ERBB2 + EGFR; the complex of EGFR + ERBB3
  Gefitinib (JP19/USAN/INN) -| EGFR (missing interaction)
  Erlotinib (INN) -| EGFR (missing interaction)
  NRG1/NRG2 -> the complex of EGFR + ERBB3; the complex of ERBB3 + ERBB2
  the complex of ERBB3 + ERBB2 -> JAK1/JAK2; SRC; GAB1; PLCG1/PLCG2; SHC1 group
  PTEN -| Phosphatidylinositol-3,4,5-trisphosphate (missing interaction)
  HGF -> the complex of MET + ERBB3; MET
  MET -> ERBB3 (phosphorylation)
  MET -> JAK1/JAK2; SRC; GAB1; PLCG1/PLCG2; SHC1 group
  the complex of MET + ERBB3 -> JAK1/JAK2; SRC; GAB1; PLCG1/PLCG2; SHC1 group
  IGF1 -> IGF1R
  IGF1R -> JAK1/JAK2; SRC; GAB1; PLCG1/PLCG2; SHC1 group
  VEGFA -> KDR
  KDR -> JAK1/JAK2; SRC; GAB1; PLCG1/PLCG2; SHC1 group
  PDGFA group (PDGFA, PDGFB, PDGFD, PDGFC) -> PDGFRA/PDGFRB
  PDGFRA/PDGFRB -> JAK1/JAK2; SRC; GAB1; PLCG1/PLCG2; SHC1 group
  NF1 -| HRAS/KRAS/NRAS (missing interaction)
  FGF2 -> FGFR2/FGFR3
  FGFR2/FGFR3 -> JAK1/JAK2; SRC; GAB1; PLCG1/PLCG2; SHC1 group
  GAS6 -> AXL
  AXL -> JAK1/JAK2; SRC; GAB1; PLCG1/PLCG2; SHC1 group
  IL6 -> IL6R
  IL6R -> JAK1/JAK2; SRC; GAB1; PLCG1/PLCG2; SHC1 group

Genes
  PIK3CD (124514827): phosphatidylinositol-4,5-bisphosphate 3-kinase catalytic subunit alpha/beta/delta [K00922; EC 2.7.1.153]
  PIK3CB (124525968): phosphatidylinositol-4,5-bisphosphate 3-kinase catalytic subunit alpha/beta/delta [K00922; EC 2.7.1.153]
  PIK3CA (124527077): phosphatidylinositol-4,5-bisphosphate 3-kinase catalytic subunit alpha/beta/delta [K00922; EC 2.7.1.153]
  PTEN (124518602): phosphatidylinositol 3,4,5-trisphosphate 3-phosphatase and dual-specificity protein phosphatase PTEN [K01110; EC 3.1.3.16, 3.1.3.48, 3.1.3.67]
  PLCG1 (124503060): phosphatidylinositol phospholipase C, gamma-1 [K01116; EC 3.1.4.11]
  BAD (124505120): Bcl-2-antagonist of cell death [K02158]
  BAX (124510927): apoptosis regulator BAX [K02159]
  BCL2 (124517105): apoptosis regulator Bcl-2 [K02161]
  PIK3R3 (124514527): phosphoinositide-3-kinase regulatory subunit alpha/beta/delta [K02649]
  PIK3R1 (124517840): phosphoinositide-3-kinase regulatory subunit alpha/beta/delta [K02649]
  PIK3R2 (124523730): phosphoinositide-3-kinase regulatory subunit alpha/beta/delta [K02649]
  PRKCA (124513500): protein kinase C alpha type isoform X1 [K02677; EC 2.7.11.13]
  HRAS (124527565): GTPase HRas [K02833]
  RPS6 (124500989): small subunit ribosomal protein S6e [K02991]
  124507405: small subunit ribosomal protein S6e [K02991]
  124510257: small subunit ribosomal protein S6e [K02991]
  124510492: small subunit ribosomal protein S6e [K02991]
  GSK3B (124526728): glycogen synthase kinase-3 beta isoform X1 [K03083; EC 2.7.11.26]
  SOS1 (124504040): son of sevenless [K03099]
  SOS2 (124512209): son of sevenless [K03099]
  EIF4E1B (124506763): translation initiation factor 4E [K03259]
  EIF4E2 (124514848): translation initiation factor 4E [K03259]
  124520241: translation initiation factor 4E [K03259]
  EIF4E (124520585): translation initiation factor 4E [K03259]
  EGF (124520329): epidermal growth factor [K04357]
  PDGFA (124519341): platelet-derived growth factor subunit A [K04359]
  EGFR (124523868): epidermal growth factor receptor isoform X1 [K04361; EC 2.7.10.1]
  PDGFRA (124520247): platelet-derived growth factor receptor alpha isoform X1 [K04363; EC 2.7.10.1]
  GRB2 (124513422): growth factor receptor-bound protein 2 [K04364]
  BRAF (124524722): serine/threonine-protein kinase B-raf isoform X1 [K04365; EC 2.7.11.1]
  RAF1 (124523760): RAF proto-oncogene serine/threonine-protein kinase isoform X1 [K04366; EC 2.7.11.1]
  MAP2K1 (124508471): dual specificity mitogen-activated protein kinase kinase 1 [K04368; EC 2.7.12.2]
  MAP2K2 (124524782): dual specificity mitogen-activated protein kinase kinase 2 isoform X1 [K04369; EC 2.7.12.2]
  MAPK3 (124517731): mitogen-activated protein kinase 3 isoform X1 [K04371; EC 2.7.11.24]
  MAPK1 (124519861): mitogen-activated protein kinase 1 [K04371; EC 2.7.11.24]
  JAK2 (124527989): tyrosine-protein kinase JAK2 isoform X1 [K04447; EC 2.7.10.2]
  AKT3 (124510270): RAC-gamma serine/threonine-protein kinase isoform X1 [K04456; EC 2.7.11.1]
  AKT2 (124511119): RAC-beta serine/threonine-protein kinase [K04456; EC 2.7.11.1]
  AKT1 (124512474): RAC-alpha serine/threonine-protein kinase [K04456; EC 2.7.11.1]
  BCL2L1 (124503169): bcl-2-like protein 1 isoform X1 [K04570]
  RPS6KB2 (124505103): ribosomal protein S6 kinase beta-2 isoform X1 [K04688; EC 2.7.11.1]
  RPS6KB1 (124513164): ribosomal protein S6 kinase beta-1 isoform X1 [K04688; EC 2.7.11.1]
  STAT3 (124522098): signal transducer and activator of transcription 3 [K04692]
  IL6R (124521695): interleukin 6 receptor [K05055]
  ERBB2 (124513327): receptor tyrosine-protein kinase erbB-2 isoform X1 [K05083; EC 2.7.10.1]
  ERBB3 (124501694): receptor tyrosine-protein kinase erbB-3 [K05084; EC 2.7.10.1]
  IGF1R (124517265): insulin-like growth factor 1 receptor isoform X1 [K05087; EC 2.7.10.1]
  PDGFRB (124507266): platelet-derived growth factor receptor beta isoform X1 [K05089; EC 2.7.10.1]
  FGFR2 (124506756): LOW QUALITY PROTEIN: fibroblast growth factor receptor 2-like [K05093; EC 2.7.10.1]
  FGFR3 (124522669): fibroblast growth factor receptor 3 isoform X1 [K05094; EC 2.7.10.1]
  KDR (124520498): vascular endothelial growth factor receptor 2 isoform X1 [K05098; EC 2.7.10.1]
  MET (124524670): hepatocyte growth factor receptor [K05099; EC 2.7.10.1]
  AXL (124511796): tyrosine-protein kinase receptor UFO [K05115; EC 2.7.10.1]
  IL6 (124524718): interleukin 6 [K05405]
  VEGFA (124529172): vascular endothelial growth factor A [K05448]
  PDGFD (124504901): platelet derived growth factor C/D [K05450]
  PDGFC (124520961): platelet derived growth factor C/D [K05450]
  NRG1 (124520019): neuregulin 1 [K05455]
  NRG2 (124525726): neuregulin 2 [K05456]
  IGF1 (124502456): insulin-like growth factor 1 [K05459]
  HGF (124523080): hepatocyte growth factor [K05460]
  GAS6 (124514011): growth arrest-specific 6 [K05464]
  SRC (124504000): proto-oncogene tyrosine-protein kinase Src [K05704; EC 2.7.10.2]
  PLCG2 (124511524): phosphatidylinositol phospholipase C, gamma-2 [K05859; EC 3.1.4.11]
  SHC1 (124521760): SHC-transforming protein 1 [K06279]
  MTOR (124514798): serine/threonine-protein kinase mTOR [K07203; EC 2.7.11.1]
  EIF4EBP1 (124520671): eukaryotic translation initiation factor 4E binding protein 1 [K07205]
  KRAS (124502703): GTPase KRas [K07827]
  NRAS (124516245): GTPase NRas [K07828]
  NF1 (124513048): neurofibromin 1 [K08052]
  TGFA (124503927): transforming growth factor, alpha [K08774]
  ARAF (124509491): serine/threonine-protein kinase A-Raf [K08845; EC 2.7.11.1]
  FOXO3 (124528598): forkhead box protein O3 [K09408]
  GAB1 (124520705): GRB2-associated-binding protein 1 isoform X1 [K09593]
  JAK1 (124515396): tyrosine-protein kinase JAK1 [K11217; EC 2.7.10.2]
  BCL2L11 (124503325): Bcl-2-like protein 11 [K16341]
  PDGFB (124502365): platelet-derived growth factor subunit B [K17386]
  SHC2 (124527699): SHC-transforming protein 2 [K17447]
  SHC3 (124524856): SHC-transforming protein 3 [K17448]
  SHC4 (124508608): SHC-transforming protein 4 [K17449]
  FGF2 (124521134): fibroblast growth factor 2 [K18497]
  PRKCB (124517730): protein kinase C beta type isoform X1 [K19662; EC 2.7.11.13]
  PRKCG (124527789): protein kinase C gamma type [K19663; EC 2.7.11.13]
